Pathway: Galactose metabolism - Nocardia otitidiscaviarum
KEGG pathway nod00052
Organism: Nocardia otitidiscaviarum (Prokaryotes > Bacteria > Actinomycetota > Nocardia)
Derived from the reference map by orthology, which does not show that the pathway is active here.
Class: Metabolism > Carbohydrate metabolism

UDP-Galf biosynthesis, UDP-Glc => UDP-Galf (module M01004, complete in this genome):
(1) UDP-glucose <=> UDP-alpha-D-galactose (R00291, EC 5.1.3.2). Catalysed by UDP-glucose 4-epimerase: galE (FOH10_19040), galE (FOH10_12025), FOH10_34555.
(2) UDP-alpha-D-galactose <=> UDP-alpha-D-galactofuranose (R00505, EC 5.4.99.9). Catalysed by UDP-galactopyranose mutase: glf (FOH10_30850).

Further reactions:
  alpha-D-Galactose => alpha-D-Galactose 1-phosphate. ATP + alpha-D-Galactose <=> ADP + alpha-D-Galactose 1-phosphate (R01092, EC 2.7.1.6). Catalysed by galactokinase: galK (FOH10_15520).
  D-Tagatose 6-phosphate <=> D-Tagatose 1,6-bisphosphate. D-Tagatose 6-phosphate + ATP <=> D-Tagatose 1,6-bisphosphate + ADP (R03236, EC 2.7.1.11). Catalysed by 6-phosphofructokinase 2: FOH10_14935; ATP-dependent phosphofructokinase / diphosphate-dependent phosphofructokinase: FOH10_21945.
  D-Tagatose 6-phosphate <=> D-Tagatose 1,6-bisphosphate. CTP + D-Tagatose 6-phosphate <=> CDP + D-Tagatose 1,6-bisphosphate (R03237, EC 2.7.1.11). Catalysed by 6-phosphofructokinase 2: FOH10_14935.
  D-Tagatose 6-phosphate <=> D-Tagatose 1,6-bisphosphate. UTP + D-Tagatose 6-phosphate <=> UDP + D-Tagatose 1,6-bisphosphate (R03238, EC 2.7.1.11). Catalysed by 6-phosphofructokinase 2: FOH10_14935.
  D-Tagatose 6-phosphate <=> D-Tagatose 1,6-bisphosphate. ITP + D-Tagatose 6-phosphate <=> IDP + D-Tagatose 1,6-bisphosphate (R03239, EC 2.7.1.11). Catalysed by 6-phosphofructokinase 2: FOH10_14935.
  alpha-D-Glucose <=> alpha-D-Glucose 6-phosphate. ATP + alpha-D-Glucose <=> ADP + alpha-D-Glucose 6-phosphate (R01786, EC 2.7.1.2). Catalysed by glucokinase: FOH10_04440; glucokinase: FOH10_34460, FOH10_08295.
  Sucrose => D-Glucose + D-Fructose. Sucrose + H2O <=> D-Fructose + D-Glucose (R00801, EC 3.2.1.20). Catalysed by alpha-glucosidase: FOH10_23160.
  D-Glucose 1-phosphate <=> UDP-glucose. UTP + D-Glucose 1-phosphate <=> Diphosphate + UDP-glucose (R00289, EC 2.7.7.9). Catalysed by UTP--glucose-1-phosphate uridylyltransferase: FOH10_01305, FOH10_08530.
  D-Glucose 1-phosphate <=> alpha-D-Glucose 6-phosphate (R00959, EC 5.4.2.2). Catalysed by phosphoglucomutase: FOH10_05155.

Modules complete in this genome:
  UDP-Galf biosynthesis, UDP-Glc => UDP-Galf (M01004)
